# Folate biosynthesis - Bifidobacterium pseudocatenulatum
KEGG pathway bpsc00790
Organism: Bifidobacterium pseudocatenulatum (Prokaryotes > Bacteria > Actinomycetota > Bifidobacterium)
Derived from the reference map by orthology, which does not show that the pathway is active here.
Class: Metabolism > Metabolism of cofactors and vitamins

[Tetrahydrofolate biosynthesis, GTP => THF (module M00126, partly present)]
1. GTP => Formamidopyrimidine nucleoside triphosphate. GTP + H2O <=> Formamidopyrimidine nucleoside triphosphate (R00428, EC 3.5.4.16). Catalysed by GTP cyclohydrolase IA: BBPC_0437.
2. Formamidopyrimidine nucleoside triphosphate => 2,5-Diaminopyrimidine nucleoside triphosphate. Formamidopyrimidine nucleoside triphosphate + H2O <=> 2,5-Diaminopyrimidine nucleoside triphosphate + Formate (R05046, EC 3.5.4.16). Catalysed by GTP cyclohydrolase IA: BBPC_0437.
3. 2,5-Diaminopyrimidine nucleoside triphosphate <=> 2,5-Diamino-6-(5'-triphosphoryl-3',4'-trihydroxy-2'-oxopentyl)-amino-4-oxopyrimidine (R05048, EC 3.5.4.16). Catalysed by GTP cyclohydrolase IA: BBPC_0437.
4. 2,5-Diamino-6-(5'-triphosphoryl-3',4'-trihydroxy-2'-oxopentyl)-amino-4-oxopyrimidine => 7,8-Dihydroneopterin 3'-triphosphate. 7,8-Dihydroneopterin 3'-triphosphate + H2O <=> 2,5-Diamino-6-(5'-triphosphoryl-3',4'-trihydroxy-2'-oxopentyl)-amino-4-oxopyrimidine (R04639, EC 3.5.4.16). Catalysed by GTP cyclohydrolase IA: BBPC_0437.
5. 7,8-Dihydroneopterin 3'-triphosphate => Dihydroneopterin phosphate. Reaction R04638. No gene is listed for this step.
6. Dihydroneopterin phosphate => 7,8-Dihydroneopterin. Reaction R04621. No gene is listed for this step.
7. 7,8-Dihydroneopterin => 6-(Hydroxymethyl)-7,8-dihydropterin. 7,8-Dihydroneopterin <=> Glycolaldehyde + 6-(Hydroxymethyl)-7,8-dihydropterin (R03504, EC 4.1.2.25). Catalysed by dihydroneopterin aldolase / 2-amino-4-hydroxy-6-hydroxymethyldihydropteridine diphosphokinase: BBPC_0439.
8. 6-(Hydroxymethyl)-7,8-dihydropterin => 6-Hydroxymethyl-7,8-dihydropterin diphosphate. ATP + 6-(Hydroxymethyl)-7,8-dihydropterin <=> AMP + 6-Hydroxymethyl-7,8-dihydropterin diphosphate (R03503, EC 2.7.6.3). Catalysed by dihydroneopterin aldolase / 2-amino-4-hydroxy-6-hydroxymethyldihydropteridine diphosphokinase: BBPC_0439.
9. From the product of step 7: 6-(Hydroxymethyl)-7,8-dihydropterin => Dihydropteroate. 6-(Hydroxymethyl)-7,8-dihydropterin + 4-Aminobenzoate <=> Dihydropteroate + H2O (R03066, EC 2.5.1.15). Catalysed by dihydropteroate synthase: BBPC_0438.
10. From the product of step 8: 6-Hydroxymethyl-7,8-dihydropterin diphosphate => Dihydropteroate. 6-Hydroxymethyl-7,8-dihydropterin diphosphate + 4-Aminobenzoate <=> Diphosphate + Dihydropteroate (R03067, EC 2.5.1.15). Catalysed by dihydropteroate synthase: BBPC_0438.
11. Dihydropteroate => Dihydrofolate. ATP + Dihydropteroate + L-Glutamate <=> ADP + Orthophosphate + Dihydrofolate (R02237, EC 6.3.2.12, 6.3.2.17). Catalysed by dihydrofolate synthase / folylpolyglutamate synthase: BBPC_1256.
12. Dihydrofolate <=> Tetrahydrofolate. Tetrahydrofolate + NAD+ <=> Dihydrofolate + NADH + H+ (R00936, EC 1.5.1.3). Catalysed by dihydrofolate reductase: BBPC_0416. Alternatively: Tetrahydrofolate + NADP+ <=> Dihydrofolate + NADPH + H+ (R00939, EC 1.5.1.3). Catalysed by dihydrofolate reductase: BBPC_0416.

[Further reactions]
  Dihydrofolate <=> Folate. Dihydrofolate + NAD+ <=> Folate + NADH + H+ (R02235, EC 1.5.1.3). Catalysed by dihydrofolate reductase: BBPC_0416.
  Folate => Tetrahydrofolate. Tetrahydrofolate + 2 NAD+ <=> Folate + 2 NADH + 2 H+ (R00937, EC 1.5.1.3). Catalysed by dihydrofolate reductase: BBPC_0416.
  Tetrahydrofolate <=> THF-L-glutamate. ATP + Tetrahydrofolate + L-Glutamate <=> ADP + Orthophosphate + THF-L-glutamate (R00942, EC 6.3.2.17). Catalysed by dihydrofolate synthase / folylpolyglutamate synthase: BBPC_1256.
  Folate => Tetrahydrofolate. Tetrahydrofolate + 2 NADP+ <=> Folate + 2 NADPH + 2 H+ (R00940, EC 1.5.1.3). Catalysed by dihydrofolate reductase: BBPC_0416.
  Dihydrofolate <=> Folate. Dihydrofolate + NADP+ <=> Folate + NADPH + H+ (R02236, EC 1.5.1.3). Catalysed by dihydrofolate reductase: BBPC_0416.
  7,8-Dihydrobiopterin => Tetrahydrobiopterin. Tetrahydrobiopterin + NADP+ <=> 7,8-Dihydrobiopterin + NADPH + H+ (R11765, EC 1.5.1.3). Catalysed by dihydrofolate reductase: BBPC_0416.
  Chorismate => 4-Amino-4-deoxychorismate. Chorismate + L-Glutamine <=> 4-Amino-4-deoxychorismate + L-Glutamate (R01716, EC 2.6.1.85). Catalysed by para-aminobenzoate synthetase component II: BBPC_0029.
  THF-polyglutamate <=> THF-polyglutamate. ATP + THF-polyglutamate(n) + L-Glutamate <=> ADP + Orthophosphate + THF-polyglutamate(n+1) (R04241, EC 6.3.2.17). Catalysed by dihydrofolate synthase / folylpolyglutamate synthase: BBPC_1256.

[Compounds on the reference map, across all species]
GTP; Tetrahydrofolate; 5-Phospho-alpha-D-ribose 1-diphosphate; 4-Hydroxybenzoate; Chorismate; Glycolaldehyde; Dihydrobiopterin; Tetrahydrobiopterin; Dihydrofolate; Folate; 4-Aminobenzoate; Sepiapterin; Dihydropteroate; 5,6,7,8-Tetrahydromethanopterin; 6-(Hydroxymethyl)-7,8-dihydropterin; 2,5-Diamino-6-(5-phospho-D-ribosylamino)pyrimidin-4(3H)-one; Pyrimidodiazepine; 7,8-Dihydrobiopterin; THF-polyglutamate; 6-Pyruvoyltetrahydropterin; 6-Lactoyl-5,6,7,8-tetrahydropterin; 6-Hydroxymethyl-7,8-dihydropterin diphosphate; 7,8-Dihydroneopterin; 7,8-Dihydroneopterin 3'-triphosphate; Formamidopyrimidine nucleoside triphosphate; 2,5-Diaminopyrimidine nucleoside triphosphate; Molybdopterin; Dihydroneopterin phosphate; Neopterin; 7,8-Dihydromethanopterin; 2,5-Diamino-6-(5'-triphosphoryl-3',4'-trihydroxy-2'-oxopentyl)-amino-4-oxopyrimidine; Biopterin; THF-L-glutamate; 4-Amino-4-deoxychorismate; 4a-Hydroxytetrahydrobiopterin; 7-Cyano-7-carbaguanine; 7-Aminomethyl-7-carbaguanine; Molybdoenzyme molybdenum cofactor; Precursor Z; Tetrahydrosarcinapterin; Adenylated molybdopterin; Guanylyl molybdenum cofactor; 6-Carboxy-5,6,7,8-tetrahydropterin; 7-Carboxy-7-carbaguanine; L-threo-Tetrahydrobiopterin; 4-(beta-D-Ribofuranosyl)aniline 5'-phosphate; N-[(7,8-Dihydropterin-6-yl)methyl]-4-(beta-D-ribofuranosyl)aniline 5'-phosphate; 7,8-Dihydroneopterin 2'-phosphate; 7,8-Dihydroneopterin 2',3'-cyclic phosphate; 5,6,7,8-Tetrahydromonapterin; 7,8-Dihydromonapterin; 7,8-Dihydroxanthopterin; 7,8-Dihydromonapterin 3'-triphosphate; 4-(beta-D-Ribofuranosyl)phenol 5'-phosphate; (8S)-3',8-Cyclo-7,8-dihydroguanosine 5'-triphosphate; Cytidylyl molybdenum cofactor; Thio-molybdenum cofactor; 6-(1'-Hydroxy-2'-oxopropyl)-tetrahydropterin

[Related pathways]
  Purine metabolism; Phenylalanine, tyrosine and tryptophan biosynthesis; One carbon pool by folate; Methane metabolism
